Organism: Gossypium hirsutum
Source: MapMan bin assignment (PLAZA 5.0)

Genes assigned to this bin (2):
- Gohir.A03G175100
- Gohir.D02G198600

MapMan bin: Coenzyme metabolism > phylloquinone biosynthesis > 1,4-dihydroxy-2-naphtoate-phytyltransferase (MenA/ABC4)
Identifier: 7.14.7
Parent bin: Coenzyme metabolism > phylloquinone biosynthesis
